# Caprolactam degradation - Microcella daejeonensis
KEGG pathway mdb00930
Organism: Microcella daejeonensis (Prokaryotes > Bacteria > Actinomycetota > Microcella)
The steps and any description are KEGG's general ones. This genome's genes are matched to them by orthology.
Class: Metabolism > Xenobiotics biodegradation and metabolism

Reactions:
- Adipate semialdehyde => Adipate. Adipate semialdehyde + NADP+ + H2O <=> Adipate + NADPH + H+ (R05099, EC 1.2.1.4). Catalysed by NADP-dependent aldehyde dehydrogenase: OVN18_05585.
- 5-Carboxy-2-pentenoyl-CoA => (3S)-3-Hydroxyadipyl-CoA. 5-Carboxy-2-pentenoyl-CoA + H2O <=> (3S)-3-Hydroxyadipyl-CoA (R06942, EC 4.2.1.17). Catalysed by enoyl-CoA hydratase: OVN18_06085.
